Organism: Camptotheca acuminata
Source: CacuminataCyc enzyme list, placed on PMN pathways by enzyme name (computationally predicted pathway/genome database)

Reaction steps:
1. S-adenosyl-L-methionine + (indol-3-yl)acetate => methyl (indol-3-yl)acetate + S-adenosyl-L-homocysteine (EC 2.1.1.278)
   enzyme: indole-3-acetate carboxyl methyltransferase, encoded by CACGENE22567
   follows step 2
2. methyl (indol-3-yl)acetate + H2O => H+ + (indol-3-yl)acetate + methanol (EC 3.1.1.1)
   no enzyme is linked to this step in the database

Genes (1): CACGENE22567

Pathway name: methyl indole-3-acetate interconversion

Identifier: PWY-6303
Synonyms: MeIAA interconversion; Methyl IAA biosynthesis
Pathway class: Auxin Biosynthesis; Metabolite Interconversion
Linked pathways: (indol-3-yl)acetate -> indole-3-acetate biosynthesis II
Evidence in the reference record: experimental
References: PMID 16169896, 18467465

Summary (from the reference record of this pathway):
Indole-3-acetic acid (IAA) is an abundant form of the potent phytohormone auxin. It affects many aspects of plant growth and development and also participates in responses to biotic and abiotic stimuli [PMID 15749753, 18541211]. IAA can be conjugated to a number of small molecules, including sugars and amino acids and it can be modified with additional functional groups, including a methyl group. All of these additions, including methylation, can affect the biological activity and biochemical properties of this important hormone [PMID 15749753]. The biological relevance of methyl IAA (MeIAA) is still under investigation. The addition of a methyl group to IAA converts it from an acid to a nonpolar compound and should enable it to cross membranes more easily. [PMID 18467465]. Some experiments suggest that MeIAA is an inactive form of IAA [PMID 18467465]. On the other hand, several studies have shown that the exogenous application of MeIAA can cause auxin-like phenotypic changes in plants, and, in some cases, the phenotypes are even stronger than when IAA is applied directly [PMID 16169896, 17926040]. Therefore, if MeIAA is inactive, this suggests that plants must have adequate levels of MeIAA methylesterase activity to convert exogenously applied MeIAA to IAA. Endogenous MeIAA, like methyl salicylate [PMID 17916738], may be a transport form of the hormone that is moved from its site of production to a site of auxin activity and then transformed into active IAA by methylesterases [PMID 18467465]. MeIAA is difficult to detect in plants [PMID 16169896, 18467465], and this compound only accumulates at very low levels in Arabidopsis [PMID 18367217] however it has been observed in a number of plant species (catalogued in KNApSAcK). In addition, the phenotypic effects caused by changes the levels of IAMT or MES activity in plants argue that this pathway is important for normal plant growth and development [PMID 16169896, 18467465]. Additional work will be needed to clarify the biological role of MeIAA and to identify the taxonomic distribution of this pathway that can reversibly methylate an important regulator of plant growth, development, and environmental response. Please note: Neither MeIAA nor MeIAA methylesterase activity have been experimentally verified in Populus trichocarpa or Picea glauca even though both have active IAA methyltransferases [PMID 17499822, 19369216]. However, it seems likely that the back reaction occurs. Notably, Populus trichocarpa and other Picea species do have predicted proteins with high similarity to the MeIAA methylesterase from Arabidopsis.
